Pathway: Cadherin signaling - Rhinolophus hipposideros (lesser horseshoe bat)
KEGG pathway rhii04519
Organism: Rhinolophus hipposideros (lesser horseshoe bat) (Eukaryotes > Animals > Mammals > Chiroptera)
Derived from the reference map by orthology, which does not show that the pathway is active here.
Only part of this genome's gene assignments is listed here.

[Interactions and regulation (reference wiring, genes placed by orthology)]
- ABI2 activates ARPC5 group (ARPC5, ARPC5L, ARPC4, ARPC3, ARPC1A, ARPC1B, ACTR3B, ACTR3, ARPC2, LOC308494411).
- WNT16 group (WNT16, WNT4, WNT1, WNT2B, WNT2, WNT5B, WNT5A, WNT10A, WNT10B, WNT11) activates FZD10 group (FZD10, FZD9, FZD2, FZD8, FZD5, FZD3, FZD7, FZD1, FZD4, FZD6).
- FZD10 group activates DVL3/DVL2/DVL1.
- DVL3/DVL2/DVL1 inhibits the complex of GSK3B + AXIN1/AXIN2 + APC/APC2/LOC308495658.
- CDH3/CDH11/CDH23 dissociates from CTNND1/CTNND2 and CTNNB1.
- CTNNB1 indirectly activates CTNNB1.
- CTNNB1 dissociates from CTNNA1/CTNNA2/CTNNA3.
- CTNNB1 activates the complex of TCF7 + CREBBP/EP300.
- CTNNA1/CTNNA2/CTNNA3 inhibits CHUK/IKBKB/IKBKG.
- CHUK/IKBKB/IKBKG phosphorylates NFKBIA.
- NFKBIA dissociates from the complex of NFKB1 + RELA.
- ROCK1 indirectly activates CHUK/IKBKB/IKBKG.
- GSK3B inhibits CTNNB1 by phosphorylation.
- AXIN1/AXIN2 activates the complex of GSK3B + APC/APC2/LOC308495658.
- PTK2B inhibits RAC2.
- PTK2B inhibits GSK3B by phosphorylation.
- CDH3/CDH11/CDH23 binds CTNNB1 and CTNND1/CTNND2.
- CDH3/CDH11/CDH23 activates EGFR, FGFR1, MET, FLT4/KDR, IGF1R and PDGFRA/PDGFRB.
- CTNND1/CTNND2 activates ARHGAP35.
- CTNNB1 binds CTNNA1/CTNNA2/CTNNA3.
- CTNNA1/CTNNA2/CTNNA3 binds WTIP/AJUBA/LIMD1 and AFDN group (AFDN, VCL, ACTN4, ACTN1).
- CTNNA1/CTNNA2/CTNNA3 activates NF2.
- WTIP/AJUBA/LIMD1 inhibits LATS1/LATS2.
- NF2 activates SAV1.
- SAV1 activates LATS1/LATS2 by phosphorylation.
- MAP2K3 activates MAPK13/MAPK14/MAPK12 by phosphorylation.
- EGFR indirectly activates RRAS2 group (RRAS2, MRAS, NRAS, RRAS).
- RRAS2 group activates RAF1.
- RAF1 activates MAP2K2 by phosphorylation.
- MAP2K2 activates MAPK1/MAPK3 by phosphorylation.
- ABI2 activates ARPC5 group.
- SHOC2 activates RRAS2 group.
- PCDH15 binds CDH23.
- CDH23 binds USH1C/USH1G.
- USH1C/USH1G binds MYO7A.
- CDH23 binds PCDH15.
- PCDH15 binds the complex of LHFPL5 group (LHFPL5, LHFPL6, LHFPL2, LHFPL4, LHFPL3) + TMIE + CIB2.
- WNT16 group activates FZD10 group.
- FZD10 group indirectly activates CTNNB1.
- CTNNB1 activates the complex of TCF7 + CREBBP/EP300.
- DSG1/DSG3 indirectly activates GJA1 and SCN3B group (SCN3B, SCN2B, SCN4B, SCN5A).
- FAT4 binds AMOTL1/AMOTL2, the complex of MPDZ + PALS1 and ATN1.
- CELSR3/CELSR2/CELSR1 binds the complex of CELSR3/CELSR2/CELSR1 + VANGL2/VANGL1.
- VANGL2/VANGL1 activates PRICKLE3 group (PRICKLE3, PRICKLE4, PRICKLE1, PRICKLE2).
- WNT5B/WNT5A/WNT11 activates the complex of CELSR3/CELSR2/CELSR1 + FZD10 group.
- The complex of CELSR3/CELSR2/CELSR1 + FZD10 group activates the complex of DVL3/DVL2/DVL1 + ANKRD6.
- The complex of DVL3/DVL2/DVL1 + ANKRD6 activates DAAM2/DAAM1.
- The complex of DVL3/DVL2/DVL1 + ANKRD6 indirectly activates RAC2.
- RAC2 indirectly activates MAPK9/MAPK10/MAPK8.

[Genes]
- WNT2B (308487110): wingless-type MMTV integration site family, member 2 [K00182]
- WNT2 (308492935): wingless-type MMTV integration site family, member 2 [K00182]
- WNT4 (308500509): wingless-type MMTV integration site family, member 4 [K00408]
- WNT5B (308502185): wingless-type MMTV integration site family, member 5 [K00444]
- WNT5A (308507226): wingless-type MMTV integration site family, member 5 [K00444]
- WNT10A (308499039): wingless-type MMTV integration site family, member 10 [K01357]
- WNT10B (308502735): wingless-type MMTV integration site family, member 10 [K01357]
- WNT11 (308503908): wingless-type MMTV integration site family, member 11 [K01384]
- WNT16 (308492993): wingless-type MMTV integration site family, member 16 [K01558]
- LOC308495658 (308495658): adenomatosis polyposis coli protein [K02085]
- APC (308499450): adenomatosis polyposis coli protein [K02085]
- APC2 (308509189): adenomatosis polyposis coli protein [K02085]
- CTNNB1 (308507738): catenin beta 1 [K02105]
- AXIN1 (308493927): axin 1 [K02157]
- FZD2 (308488467): frizzled 2 [K02235]
- FZD3 (308508688): frizzled 3 [K02329]
- DVL3 (308487142): segment polarity protein dishevelled [K02353]
- DVL2 (308488410): segment polarity protein dishevelled [K02353]
- DVL1 (308500462): segment polarity protein dishevelled [K02353]
- FZD4 (308503893): frizzled 4 [K02354]
- FZD8 (308497771): frizzled 5/8 [K02375]
- FZD5 (308498638): frizzled 5/8 [K02375]
- FZD6 (308506484): frizzled 6 [K02376]
- FZD7 (308498520): frizzled 1/7 [K02432]
- FZD1 (308510222): frizzled 1/7 [K02432]
- NFKB1 (308496654): nuclear factor NF-kappa-B p105 subunit [K02580]
- TCF7 (308491467): transcription factor 7 [K02620]
- FZD10 (308492419): frizzled 9/10 [K02842]
- FZD9 (308499983): frizzled 9/10 [K02842]
- GSK3B (308504421): glycogen synthase kinase 3 beta [K03083; EC 2.7.11.26]
- WNT1 (308502736): wingless-type MMTV integration site family, member 1 [K03209]
- EGFR (308510177): epidermal growth factor receptor [K04361; EC 2.7.10.1]
- FGFR1 (308496344): fibroblast growth factor receptor 1 [K04362; EC 2.7.10.1]
- PDGFRA (308506297): platelet-derived growth factor receptor alpha [K04363; EC 2.7.10.1]
- RAF1 (308507257): RAF proto-oncogene serine/threonine-protein kinase [K04366; EC 2.7.11.1]
- MAP2K2 (308508648): mitogen-activated protein kinase kinase 2 [K04369; EC 2.7.12.2]
- MAPK1 (308492400): mitogen-activated protein kinase 1/3 [K04371; EC 2.7.11.24]
- MAPK3 (308493891): mitogen-activated protein kinase 1/3 [K04371; EC 2.7.11.24]
- AXIN2 (308488437): axin 2 [K04385]
- LOC308490717 (308490717): cell division control protein 42 [K04393]
- CDC42 (308501025): cell division control protein 42 [K04393]
- MAP2K3 (308488160): mitogen-activated protein kinase kinase 3 [K04432; EC 2.7.12.2]
- MAPK9 (308491899): mitogen-activated protein kinase 8/9/10 (c-Jun N-terminal kinase) [K04440; EC 2.7.11.24]
- MAPK10 (308493796): mitogen-activated protein kinase 8/9/10 (c-Jun N-terminal kinase) [K04440; EC 2.7.11.24]
- MAPK8 (308508380): mitogen-activated protein kinase 8/9/10 (c-Jun N-terminal kinase) [K04440; EC 2.7.11.24]
- MAPK13 (308495952): p38 MAP kinase [K04441; EC 2.7.11.24]
- MAPK14 (308495953): p38 MAP kinase [K04441; EC 2.7.11.24]
- MAPK12 (308501737): p38 MAP kinase [K04441; EC 2.7.11.24]
- CHUK (308507894): inhibitor of nuclear factor kappa-B kinase subunit alpha [K04467; EC 2.7.11.10]
- CREBBP (308493412): E1A/CREB-binding protein [K04498; EC 2.3.1.48]
- EP300 (308502650): E1A/CREB-binding protein [K04498; EC 2.3.1.48]
- PSEN1 (308498324): presenilin 1 [K04505; EC 3.4.23.-]
- VANGL2 (308487862): vang-like [K04510]
- VANGL1 (308487887): vang-like [K04510]
- PRICKLE3 (308495439): prickle [K04511]
- PRICKLE4 (308496132): prickle [K04511]
- PRICKLE1 (308502653): prickle [K04511]
- PRICKLE2 (308507536): prickle [K04511]
- DAAM2 (308491123): dishevelled associated activator of morphogenesis [K04512]
- DAAM1 (308497107): dishevelled associated activator of morphogenesis [K04512]
- ROCK1 (308510008): Rho-associated protein kinase 1 [K04514; EC 2.7.11.39]
- CELSR1 (308502645): cadherin EGF LAG seven-pass G-type receptor 1 [K04600]
- CELSR2 (308487713): cadherin EGF LAG seven-pass G-type receptor 2 [K04601]
- CELSR3 (308507454): cadherin EGF LAG seven-pass G-type receptor 3 [K04602]
- NFKBIA (308497343): NF-kappa-B inhibitor alpha [K04734]
- RELA (308504232): transcription factor p65 [K04735]
- SCN5A (308507390): voltage-gated sodium channel type V alpha [K04838]
- SCN2B (308503611): voltage-gated sodium channel type II beta [K04846]
- SCN3B (308492411): voltage-gated sodium channel type III beta [K04847]
- SCN4B (308504018): voltage-gated sodium channel type IV beta [K04848]
- IGF1R (308493949): insulin-like growth factor 1 receptor [K05087; EC 2.7.10.1]
- PDGFRB (308491704): platelet-derived growth factor receptor beta [K05089; EC 2.7.10.1]
- FLT4 (308491720): FMS-like tyrosine kinase 4 [K05097; EC 2.7.10.1]
- KDR (308500102): kinase insert domain protein receptor [K05098; EC 2.7.10.1]
- MET (308493087): proto-oncogene tyrosine-protein kinase Met [K05099; EC 2.7.10.1]
- RYK (308507748): RYK receptor-like tyrosine kinase [K05128; EC 2.7.10.1]
- GABRA6 (308491518): gamma-aminobutyric acid receptor subunit alpha [K05175]
- GABRA1 (308491914): gamma-aminobutyric acid receptor subunit alpha [K05175]
- GABRA5 (308494164): gamma-aminobutyric acid receptor subunit alpha [K05175]
- GABRA3 (308494954): gamma-aminobutyric acid receptor subunit alpha [K05175]
- GABRA4 (308503188): gamma-aminobutyric acid receptor subunit alpha [K05175]
- GABRB2 (308491912): gamma-aminobutyric acid receptor subunit beta [K05181]
- GABRB3 (308494027): gamma-aminobutyric acid receptor subunit beta [K05181]
- GABRB1 (308499373): gamma-aminobutyric acid receptor subunit beta [K05181]
- GABRD (308501036): gamma-aminobutyric acid receptor subunit delta [K05184]
- GABRE (308494589): gamma-aminobutyric acid receptor subunit epsilon [K05185]
- GABRG2 (308491915): gamma-aminobutyric acid receptor subunit gamma [K05186]
- GABRG3 (308493968): gamma-aminobutyric acid receptor subunit gamma [K05186]
- GABRG1 (308496781): gamma-aminobutyric acid receptor subunit gamma [K05186]
- GABRP (308491897): gamma-aminobutyric acid receptor subunit pi [K05189]
- GABRQ (308494754): gamma-aminobutyric acid receptor subunit theta [K05192]
- ATN1 (308502537): atrophin-1 (dentatorubral-pallidoluysian atrophy protein) [K05626]
- CTNND1 (308504287): catenin (cadherin-associated protein), delta 1 [K05690]
- CTNNA1 (308491684): catenin alpha [K05691]
- CTNNA2 (308505828): catenin alpha [K05691]
- CTNNA3 (308508510): catenin alpha [K05691]
- ACTN4 (308490143): actinin alpha 1/4 [K05699]
- ACTN1 (308497761): actinin alpha 1/4 [K05699]
- VCL (308507857): vinculin [K05700]
- AFDN (308491560): afadin [K05702]
- ARHGAP35 (308490316): glucocorticoid receptor DNA-binding factor 1 [K05732]
- ENAH (308493387): enabled [K05746]
- ABI2 (308498596): abl interactor 2 [K05751]
- ARPC5 (308487947): actin related protein 2/3 complex, subunit 5 [K05754]
- LOC308494411 (308494411): actin related protein 2/3 complex, subunit 5 [K05754]
- ARPC5L (308504955): actin related protein 2/3 complex, subunit 5 [K05754]
- ARPC4 (308507558): actin related protein 2/3 complex, subunit 4 [K05755]
- ARPC3 (308492174): actin related protein 2/3 complex, subunit 3 [K05756]
- ARPC1A (308499805): actin related protein 2/3 complex, subunit 1A/1B [K05757]
- ARPC1B (308500007): actin related protein 2/3 complex, subunit 1A/1B [K05757]
- ARPC2 (308499085): actin related protein 2/3 complex, subunit 2 [K05758]
- PTK2B (308508644): focal adhesion kinase 2 [K05871; EC 2.7.10.2]
- PALS1 (308498195): MAGUK p55 subfamily member 5 [K06091]
- MPDZ (308504635): multiple PDZ domain protein [K06095]
- AMOTL1 (308503877): angiomotin like [K06104]
- AMOTL2 (308507217): angiomotin like [K06104]
- PSENEN (308490464): presenilin enhancer 2 [K06170]
- NCSTN (308487033): nicastrin [K06171]
- APH1A (308487098): gamma-secretase subunit APH-1 [K06172]
- APH1B (308498127): gamma-secretase subunit APH-1 [K06172]
- VASP (308489726): vasodilator-stimulated phosphoprotein [K06274]
- YWHAE (308488188): 14-3-3 protein epsilon [K06630]
- ADAM10 (308498227): disintegrin and metalloproteinase domain-containing protein 10 [K06704; EC 3.4.24.81]
- CDH3 (308489739): cadherin 3, type 1, P-cadherin [K06796]
- CDH11 (308490121): cadherin 11, type 2, OB-cadherin [K06803]
- CDH23 (308507964): cadherin 23 [K06813]
- IKBKB (308497013): inhibitor of nuclear factor kappa-B kinase subunit beta [K07209; EC 2.7.11.10]
- IKBKG (308495469): inhibitor of nuclear factor kappa-B kinase subunit gamma [K07210]
- GJA1 (308495110): gap junction alpha-1 protein [K07372]
- DSG1 (308509749): desmoglein 1 [K07596]
- DSG3 (308509775): desmoglein 3 [K07598]
- DES (308499009): desmin [K07610]
- NRAS (308487838): GTPase NRas [K07828]
- RRAS (308489560): Ras-related protein R-Ras [K07829]
- RRAS2 (308504237): Ras-related protein R-Ras2 [K07830]
- MRAS (308507407): Ras-related protein M-Ras [K07831]
- RAC2 (308502058): Ras-related C3 botulinum toxin substrate 2 [K07860]
- LATS1 (308490020): serine/threonine-protein kinase LATS1/2 [K08791; EC 2.7.11.1]
- LATS2 (308496416): serine/threonine-protein kinase LATS1/2 [K08791; EC 2.7.11.1]
- MYO7A (308503214): myosin VIIa [K10359]
- YWHAB (308491313): 14-3-3 protein beta/theta/zeta [K16197]
- LOC308496741 (308496741): 14-3-3 protein beta/theta/zeta [K16197]
- LOC308500013 (308500013): 14-3-3 protein beta/theta/zeta [K16197]
- YWHAQ (308506275): 14-3-3 protein beta/theta/zeta [K16197]
- YWHAZ (308506850): 14-3-3 protein beta/theta/zeta [K16197]
- LOC308507201 (308507201): 14-3-3 protein beta/theta/zeta [K16197]
- YWHAH (308492511): 14-3-3 protein gamma/eta [K16198]
- YWHAG (308500086): 14-3-3 protein gamma/eta [K16198]
- PCDH15 (308508527): protocadherin-15 [K16500]
- FAT4 (308509608): protocadherin Fat 4 [K16669]
- WTIP (308490379): LIM domain-containing protein [K16682]
- AJUBA (308497773): LIM domain-containing protein [K16682]
- LIMD1 (308507356): LIM domain-containing protein [K16682]
- NF2 (308492067): merlin [K16684]
- SAV1 (308498318): scaffold protein salvador [K16686]
- ACTR3B (308492750): actin-related protein 3 [K18584]
- ACTR3 (308498600): actin-related protein 3 [K18584]
- SHOC2 (308507893): leucine-rich repeat protein SHOC2 [K19613]
- ANKRD6 (308496267): ankyrin repeat domain-containing protein 6 [K21435]
- USH1C (308504452): harmonin [K21877]
- USH1G (308488744): Usher syndrome type-1G protein [K21878]
- CTNND2 (308500087): catenin delta-2 [K23491]
- CIB2 (308494044): calcium and integrin-binding protein 2 [K23837]
- LHFPL5 (308493197): LHFPL tetraspan subfamily member protein [K23893]
- LHFPL6 (308497052): LHFPL tetraspan subfamily member protein [K23893]
- LHFPL2 (308500028): LHFPL tetraspan subfamily member protein [K23893]
- LHFPL4 (308507684): LHFPL tetraspan subfamily member protein [K23893]
- LHFPL3 (308510289): LHFPL tetraspan subfamily member protein [K23893]
- TMIE (308507379): transmembrane inner ear expressed protein [K23907]
